Organism: BD1-7 clade bacterium. Proteins placed by automatic annotation (unreviewed entries).

Member: thymidylate synthase (EC 2.1.1.45). Genes: thyA (OPDIPICF_00240, A0A5S9MUR9)
  dUMP + (6R)-5,10-methylene-5,6,7,8-tetrahydrofolate = 7,8-dihydrofolate + dTMP [RHEA:12104]

Pathway: dTTP biosynthesis (pyrimidine metabolism) in BD1-7 clade bacterium.
